Molybdopterin biosynthesis in Pedobacter psychroterrae

Class: Cofactor biosynthesis. Proteins placed by automatic annotation (unreviewed entries).

Member: molybdopterin adenylyltransferase (EC 2.7.7.75). Genes: EZ437_00620 (A0A4R0NP38)
  molybdopterin + ATP + H(+) = adenylyl-molybdopterin + diphosphate [RHEA:31331]
Member: molybdopterin molybdotransferase (EC 2.10.1.1). Genes: EZ437_00600 (A0A4R0NNL7)
  adenylyl-molybdopterin + molybdate = Mo-molybdopterin + AMP + H(+) [RHEA:35047]
Member: GTP 3',8-cyclase (EC 4.1.99.22). Genes: moaA (EZ437_00595, A0A4R0NNP4)
  GTP + AH2 + S-adenosyl-L-methionine = (8S)-3',8-cyclo-7,8-dihydroguanosine 5'-triphosphate + 5'-deoxyadenosine + L-methionine + A + H(+) [RHEA:49576]
